Isopentenyl diphosphate biosynthesis via mevalonate pathway in Nitrosopumilus piranensis

Class: Isoprenoid biosynthesis. Proteins placed by automatic annotation (unreviewed entries).

Sub-pathway: isopentenyl diphosphate from (R)-mevalonate
Step 1 of 3: mevalonate kinase (EC 2.7.1.36). Genes: mvk (NPIRD3C_0717, A0A0C5BUK0)
  (R)-mevalonate + ATP = (R)-5-phosphomevalonate + ADP + H(+) [RHEA:17065]
